# Protein homeostasis > autophagy > nucleation complexes > phosphatidylinositol 3-kinase component VPS34/PI3K

Organism: Allium sativum
Source: MapMan bin assignment (PLAZA 5.0)

Genes assigned to this bin (2):
- Asa0G00952
- Asa3G02216

Identifier: 19.3.2.1
Parent bin: Protein homeostasis > autophagy > nucleation complexes
